One subsystem of AGORA2 Intestinibacter bartlettii ERR1022418, a genome-scale metabolic model of Intestinibacter bartlettii ERR1022418, version 2.01: 7 reactions and 10 genes.
Reactions are grouped by the subsystem they have in other AGORA2 strains.

reaction | equation | compartment | EC | gene rule | PMID
ATP synthase (four protons for one ATP) | ADP [cytoplasm] + 4 proton [extracellular] + hydrogenphosphate [cytoplasm] -> ATP [cytoplasm] + Water [cytoplasm] + 3 proton [cytoplasm] | several | 3.6.3.14 | ERR1022418.contigs.RAST.CDS.201 and unknown gene and ERR1022418.contigs.RAST.CDS.199 and ERR1022418.contigs.RAST.CDS.198 and ERR1022418.contigs.RAST.CDS.202 and ERR1022418.contigs.RAST.CDS.206 and unknown gene and ERR1022418.contigs.RAST.CDS.200 and unknown gene | -
NADH dehydrogenase (menaquinone-8 & 0 protons) | proton + Menaquinone 8 + Nicotinamide adenine dinucleotide - reduced -> Menaquinol 8 + Nicotinamide adenine dinucleotide | cytoplasm | 1.6.5.3 | ERR1022418.contigs.RAST.CDS.1269 | -
NADH dehydrogenase (ubiquinone-8 ) | proton + Nicotinamide adenine dinucleotide - reduced + Ubiquinone-8 -> Nicotinamide adenine dinucleotide + Ubiquinol-8 | cytoplasm | 1.6.5.3 | ERR1022418.contigs.RAST.CDS.1269 | -
NADH dehydrogenase (demethylmenaquinone-8 & 0 protons) | 2-Demethylmenaquinone 8 + proton + Nicotinamide adenine dinucleotide - reduced -> 2-Demethylmenaquinol 8 + Nicotinamide adenine dinucleotide | cytoplasm | 1.6.5.3 | ERR1022418.contigs.RAST.CDS.1269 | -
Nitrate reductase (Ubiquinol-8) | 2 proton [cytoplasm] + Nitrate [cytoplasm] + Ubiquinol-8 [cytoplasm] -> Water [cytoplasm] + 2 proton [extracellular] + Nitrite [cytoplasm] + Ubiquinone-8 [cytoplasm] | several | 1.7.99.4 | unknown genes and ERR1022418.contigs.RAST.CDS.1449 | -
nitrite Reductase (NADH) | 5 proton + 3 Nicotinamide adenine dinucleotide - reduced + Nitrite -> 2 Water + 3 Nicotinamide adenine dinucleotide + Ammonium | cytoplasm | 1.7.1.15 | ERR1022418.contigs.RAST.CDS.907 or ERR1022418.contigs.RAST.CDS.906 | -
Nitrite reductase (NADP) | 5 proton + 3 Nicotinamide adenine dinucleotide phosphate - reduced + Nitrite -> 2 Water + 3 Nicotinamide adenine dinucleotide phosphate + Ammonium | cytoplasm | 1.7.1.4 | ERR1022418.contigs.RAST.CDS.907 or ERR1022418.contigs.RAST.CDS.906 | -

Genes: ERR1022418.contigs.RAST.CDS.201, ERR1022418.contigs.RAST.CDS.199, ERR1022418.contigs.RAST.CDS.198, ERR1022418.contigs.RAST.CDS.202, ERR1022418.contigs.RAST.CDS.206, ERR1022418.contigs.RAST.CDS.200, ERR1022418.contigs.RAST.CDS.1269, ERR1022418.contigs.RAST.CDS.1449, ERR1022418.contigs.RAST.CDS.907, ERR1022418.contigs.RAST.CDS.906

Subsystem: Respiration